UDP-alpha-D-xylose biosynthesis in Brassica rapa

Class: Nucleotide-sugar biosynthesis. Proteins placed by automatic annotation (unreviewed entries).

Sub-pathway: UDP-alpha-D-xylose from UDP-alpha-D-glucuronate
Step 1 of 1: UDP-glucuronate decarboxylase (EC 4.1.1.35). Genes: Bra006722 (M4CR81), Bra020325 (M4DUY2), Bra035672 (M4F3M2), BRAPAZ1V2_A03P11810.2 (A0A3P5ZGU0), BRAPAZ1V2_A02P11900.2 (A0A3P6AQM1), Bra011928 (A0A3P6BHT9), BRAPAZ1V2_A04P23210.2 (A0A3P6CU81), BRAPAZ1V2_A09P59020.2 (A0A8D9CV14)
  UDP-alpha-D-glucuronate + H(+) = UDP-alpha-D-xylose + CO2 [RHEA:23916]

Not placed at a step:
Other members. Genes: Bra000457 (M4C8C9), Bra003511 (M4CH28), Bra007007 (M4CS15), Bra007705 (M4CU11), Bra014390 (M4DD22), Bra021438 (M4DY42), Bra039799 (M4FFC6), BRAPAZ1V2_A09P59040.2 (A0A3P5Y4X6), BRAPAZ1V2_A04P06640.2 (A0A3P6CDN4), BRAPAZ1V2_A04P36340.2 (A0A3P6D113), BRAPAZ1V2_A07P21080.2 (A0A8D9HRT9), BRAPAZ1V2_A04P00490.2 (A0A8D9HSP2)
